Organism: Arabidopsis thaliana
Source: PlantRegMap (part 2 of 2)
Method: promoter scan with the factor's binding motif, no further support

Genes with the motif in their promoter, continued:
AT1G22790, AT3G15395, AT4G03570, SPPL3, PGIP2, AT2G45685, AT1G44050, ILP1, AT3G22845, AIB, AT1G73740, ASY1, ATDUF1, ABCC10, LAC8, AT1G62150, SEC5A, AT5G28850, AT4G18950, ABCB2, AT5G09430, AT3G50895, AT1G56950, AT5G02220, AT4G20310,
AT4G24290, CID8, LRX3, DSK2, ALA1, AT2G16835, AT3G43574, PLDALPHA2, AT4G03370, AT2G40130, UGT87A2, AT2G38160, AT3G07565, GSTU20, PIP5K2, IBR5, MYB120, AT1G25150, APG9, AT1G57765, AT5G58595, AT2G27590, AT1G48770, AT4G06688, AT1G05380,
AT3G54910, ERD7, PLT1, AT3G21610, DML3, AT1G36580, AT1G17145, AT1G62020, AFB4, RPL10B, AT2G25870, AT2G20830, AT2G48160, AT3G26070, AT2G02795, AT3G26510, AT2G32315, KAO2, AT1G77550, AT2G35747, AT5G25040, AT3G18600, GA2OX4, ASE3, EMB2743,
MIR169n, AT1G67855, MSL6, AFO, GEX3, LTP2, PHB5, SNL5, AT5G08420, TRIP-1, AT4G18900, HDT4, AT4G16765, AT5G66180, AT1G43630, NSL1, AT3G53810, AT1G03390, CLC-E, AT1G62450, AT1G44941, AT3G52870, EPR1, AT3G49925, FRO2,
AT1G56830, AT1G06890, IQD11, AT3G10200, RGTB1, AT5G15948, AT2G26270, AT3G02500, ARR7, AT1G77200, AT3G52220, AT5G54340, AT1G08165, AT1G47317, AT1G18070, AT3G26616, AT4G08780, AT1G77940, AT4G13170, AT5G27889, SK12, EXL5, AT4G35837, AT1G07870, AT1G74370,
APE1, AT1G72250, AT4G17620, RAN3, VIP5, LOH2, AT3G20260, AT3G42050, AT1G59740, AT2G17787, WNK3, AT2G26800, MIR167c, AT2G31490, ERF12, AT5G35604, AT5G56730, CYP81F3, AT5G46020, UBC28, CYP86A4, AT3G43710, IAA15, AT3G57200, AT4G16720,
AT5G37740, AT2G35615, AT2G10608, AT5G20130, AT5G37400, NPH4, AT3G48080, AT5G06865, AT3G23900, ZAT6, AT2G06040, RPAC43, AT2G30160, AT1G51355, CHR24, AT5G58375, FEI2, FPS1, CYSD1, AT4G05160, AT2G03640, GAD3, AT3G10060, CDT1A, AT5G16100,
CRK26, AT4G12050, WNK4, AT1G33530, AT1G18745, AT2G20480, AT1G19396, AT5G15810, AT2G34060, AT5G46230, AT5G47050, AT1G72860, ETR1, AT2G35480, AT5G16800, AT3G50710, PDIL1-6, RKP, AT5G42053, AT4G12950, AT5G67540, QQT2, AT3G29110, AT1G70780, AT4G02465,
AT4G20580, AT2G07120, AT5G53140, AT1G63950, AT4G01590, TRX3, AT2G18740, PAD3, HSFA7A, AT2G39870, YSL7, CRK19, AT1G51340, AT1G10330, FUT13, UNE6, AT1G09820, AT5G61228, RAP2.10, GSR 1, HA5, AT1G09620, AT1G69060, AT5G38670, AT4G11970,
GSTU3, AT3G62820, AGD5, AT4G31760, AT1G48220, AT3G43572, UBC34, AT2G05915, AT3G02832, CDC45, AT5G30490, AT1G14048, MKK8, AT2G04370, AT1G79640, AT5G53750, OFP15, MSI1, TFIIS, AT1G23149, AT5G24220, ARI2, 2-Cys Prx B, AT3G22670, AT5G03990,
AT2G07521, FD3, TCP11, ACA.l, NPR3, AT3G45400, LCR5, RAPTOR2, AT5G58120, AT5G18210, AT1G09750, PGL34, AT1G64850, AT1G14640, MORF1, AT3G01890, TAT7, AT1G01305, NET4A, SAG21, AT2G28600, AT1G35890, AT5G10920, AT2G42130, AT1G78200,
DRP5A, AT1G51120, AT2G13770, AT3G20010, AT5G07150, BGLU29, AT1G63170, AT3G51120, AT5G25550, NF-YA2, AT5G66010, GolS7, AT2G11015, GBF1, AT5G60250, AT4G24565, AT1G05660, ICME-LIKE2, WRKY8, AT4G30097, AT5G37230, AT2G15320, TRM6, AT3G44230, AT1G74050,
AT3G24640, AT5G17700, AT1G64180, AT1G74940, AT4G20530, AT1G78730, AT3G44610, AT5G38220, AT4G21880, IMS1, AT3G62560, AT5G43822, EXO70G2, AT3G43340, AT4G08580, RFI2, AT2G20330, AT2G43490, AT1G56233, RLP15, AT2G31790, AT2G39390, AT3G16780, AT1G56520, AHG1,
AT3G46380, AT4G31410, AT3G57120, AT5G02980, AT5G15805, HERK1, AT3G08620, AT1G67880, AT5G13940, AT1G32225, ABCI9, GLT1, AT3G13700, AT5G56840, AT4G17540, PUP16, AT4G16095, AT2G05160, RALFL34, CPT, MNS2, UBP23, CCP1, AT5G41580, AT4G14370,
CASP3, THE1, EER4, AT3G23480, AT4G20650, CHLI1, KEG, AT1G11540, AT5G43150, DJ1A, ATCRT1, CRK24, AT1G55680, AT1G67480, AT1G29700, MYB33, AT4G03470, AT4G21620, AT2G04850, AT2G25697, UVI4, AT2G23200, HIK, AT5G27220, AT5G53110,
AT1G51520, AT4G26770, AT3G51325, AT3G58320, UGT76E12, AT3G14490, AT4G07526, PKL, EDA6, AT1G60590, AT3G24690, AT5G41350, COPT5, AT5G67040, ILL3, AT2G34340, AT5G61360, AT5G36330, SAR1B, AT5G43820, KCO2, AT5G39600, HOG1, FIP1[V], AT1G68440,
AT2G40120, AT3G50210, CYP705A13, AT5G60060, KEA6, AT1G70900, AT1G77880, AVP1, AT2G31010, GH9C3, ARF20, AT1G23810, Hrd1B, AT1G06002, AT3G42310, AT3G50250, AT3G29790, ARR15, AT3G26935, ERH3, AT1G52170, AT3G53380, AT5G59100, APG5, YLS2,
AT3G16060, AT5G03420, AT5G23430, OMR1, AT3G28140, AT1G57660, AT4G31115, AT3G33393, AT2G39980, MEE12, BBX12, AT2G25360, GC1, AGP5, AT5G65610, ABCG41, GTE3, NSH5, AT1G16500, DAN1, AT2G01310, WRKY70, CB5LP, AT5G60460, AT2G14270,
GH9B8, AT1G28120, SKOR, AT5G13181, AT5G05750, AT2G05830, AT4G13590, AT1G78190, AT1G57490, AT1G57190, AT1G60410, GAUT7, LACS4, GBF4, OEP16-3, AT1G78930, AT5G04853, AT3G04650, AT3G49130, AT2G19790, AT5G54360, AT5G45573, AT3G05570, AT3G20700, AT3G12915,
AT3G11320, MSRB2, AT5G35300, AT1G19070, AT5G45190, AT1G19620, NAC075, NHX2, AT5G03110, YKT61, AT4G30900, AT5G02340, AT5G01870, AT3G17490, CENP-C, RHON1, UGT85A4, AT4G28770, AT3G10970, AT2G44200, Cpn60beta2, MEE44, RR14, AT3G60150, ENDO3,
NRPB3, GDC1, DUF2, AT1G36730, HB-1, AT1G31620, AT5G41550, HB25, FRS10, AT1G59865, AT5G48610, AT1G78060, AT3G45630, AT1G69340, AT4G21580, AT5G46770, AT3G47840, CNGC6, HDG11, AT4G05091, cwINV4, RALFL32, AT1G30475, AT4G28350, AT1G75340,
ATRAD17, CUL3, AT4G14165, AT5G02670, VEL1, AT2G11623, AT3G62220, AT2G43375, sks10, CID11, SPL2, AT1G55530, AT5G60940, RPS5B, AT1G57565, MIPS3, CYP71B31, OFP6, AT1G10660, ENO1, BT1, AT3G26720, SBE2.2, DGK7, HWS,
AT5G47480, AGL14, AT5G56900, AT5G22600, APO3, LSM1A, SLK2, AT5G55510, AT1G22270, AT5G44060, AT5G52750, AT5G02520, AT3G25099, AT5G11480, AT3G15530, AT5G36690, XK-2, CFIM-25, AT1G32030, AT2G38890, IRX12, KAS III, AT2G13510, C/VIF2, AT2G47570,
AT5G62210, AT4G20630, PHT3;1, PRA1.A2, AT2G14692, AT5G58800, AT3G18420, MIR156h, AT1G22440, AT5G41071, AT4G02620, AT4G11393, PNC1, AT5G41120, CYP705A12, AT5G40100, AT1G78990, AT2G35430, AT5G05113, PYL1, AT4G15080, AT5G35480, AT4G04953, BPC6, ABCB18,
MYB94, SVR3, PDE135, AT5G51740, AT1G60670, AT3G10770, ERD4, RCP1, AT5G56910, AT5G44910, AT4G09060, PMH2, AT5G35732, NGA2, AT3G43960, AT5G13900, PSD3, AT5G40750, AT1G23940, AT4G14390, FRS5, CLE2, GPK1, RBCS1B, AT1G71695,
TMK1, AT3G09190, ANK6, MYB12, AT5G45690, MHK, MAX2, ATKDSA2, PRR3, ERF7, AT1G76570, ACR3, RAP2.1, AT1G10530, HSP60, AT4G35730, AT3G56600, CPR5, AT1G02770, AT5G50780, AT1G14130, MIR830, DTX35, AT5G47330, PHO1;H1,
AFB5, BAC2, AT3G02080, AT1G03910, AT3G46690, SWEET8, PAO2, AT2G16730, AT1G57520, AT5G59945, APRL7, AT4G36550, AT5G41510, ALIS1, AT5G08480, AT4G26710, AT1G61780, AT2G01810, AT2G16575, AT5G55125, AT2G21840, AT4G24420, AT1G35560, AT1G61475, AT1G21920,
CYP71A16, AFP2, AT3G57740, NDB2, AT5G62660, AT5G44574, AT2G04845, DRT101, PHYB, AT3G54085, PPC3, AT3G16220, AT5G10080, AT1G69330, AT4G11800, MYB70, AT3G47540, AT2G43450, AT3G02360, AT4G16920, AT5G42440, AT1G62320, AT5G42120, AT5G19430, AT1G72141,
CYP705A28, AT5G66480, MYB13, CNGC14, STN8, TK1b, AT5G10690, AT3G26380, AT1G17850, NUC-L2, PI4K GAMMA 4, TOC75-IV, AT5G26692, TRM18, AT4G14330, AT3G13630, AT3G44783, MYB53, AT4G32910, AT3G30230, AT3G49190, AT2G15910, AT4G10845, VAR1, STR16,
FER4, AT3G23620, RPK1, AT3G30730, AT2G06555, RABA4C, EIF3K, AT2G37680, AT2G04340, HSD2, AT4G37190, AT5G18140, AT3G25550, AT3G21480, TOM20-2, RUS1, AT4G25672, AT4G12680, BRCA2(IV), AT5G09780, AT5G62130, AT1G29950, AT4G35320, AT3G13898, AT1G31270,
AT4G06598, AT5G42620, GBF2, AT2G38820, AT3G43910, MLP168, AT5G11090, AT2G29590, KEA4, ATRER1A, AT5G51220, TGA9, AT3G17890, PKP-ALPHA, AT1G26900, AT3G49560, AT4G22760, AT2G45590, PLA2-DELTA, AT1G78280, PAPP2C, BR6OX1, RGF2, AT1G34440, AT5G32590,
LYK5, AT4G24310, AT3G50040, AT5G37270, AT2G38365, AT2G28040, AT5G47635, PIN6, AT2G18110, EMB1030, REM22, AT4G13550, AT3G24230, ALIS5, AT1G76600, AT5G27770, GRP-3, AT2G47660, AT3G04490, PCAP1, ZFN3, AT5G21070, AT4G20640, GrxC5, AT1G18160,
AT3G45230, AT5G10120, AT4G20250, AT5G47180, AT3G56510, SCO1, PGGT-I, AT5G46190, AT5G46900, AT1G12500, ARP7, AT1G24881, AT2G27680, SLT1, AT1G24388, AT3G20430, AT1G72416, AT4G39404, AT4G03930, AT3G59910, AT3G54570, AT5G39800, TIM, PLIM2c, AT5G40400,
AT3G50430, AIL7, BIR6, PAP21, WIH2, XEG113, PMZ, GPDHp, CDS2, AT4G30130, AT5G48385, NUDT21, AT4G05150, AT2G40570, AT3G43220, AT5G02420, VAR2, EMF2, AT1G57730, AT5G54030, APEM9, AT3G20395, AT2G47740, RIBA3, ATMG00600,
AT2G02370, AT1G17830, AT5G04800, AT1G63300, AT1G57835, AT3G12860, AT3G18260, ABCB7, AT4G16940, 5PTASE13, AT3G61930, AT1G10690, AT5G48770, SKD1, AT3G55230, MIR426, TKL, AT5G55520, ARF15, AT4G22592, AT4G04760, RLP4, AT3G27590, SQD2, G6PD6,
AT1G02391, GATA19, AT3G17225, AT5G08391, AT5G57200, SPX3, AT1G69170, AT2G15240, ATCHX13, AT1G27870, AT2G03240, AT5G40460, AT5G62510, AT5G40640, AT3G42130, AT4G32240, RFC3, AT1G29180, AGL101, PLE, AT4G15010, AT1G01448, ARSK1, AT3G19630, LSH4,
AIRP2, AT3G18410, AT5G60080, PEX12, RAB11c, AT4G16810, AT3G53840, AT1G61065, AT2G37690, AT3G13275, AT3G59230, SAC52, AT1G47350, AT4G05250, AT1G72840, RUS4, AT2G37520, AT1G63810, PAI3, QKY, PDE340, TRM8, AT3G58940, AT1G20875, AT3G60300,
AT5G60760, AT3G43432, AT1G06630, FLN1, AT1G35880, AT3G06980, AT2G47670, XLG1, AT1G44920, AT5G06260, AT5G04050, RABA5E, AT5G22160, CLE22, JAZ8, AT4G24340, P4H5, AT4G20610, FIM5, AT3G45390, AT3G20270, CRK1, AT3G19480, AT1G15885, AT1G75510,
AT3G27980, AT5G23903, AT5G55565, CYP705A32, AT2G45670, SIGA, AT3G52360, AT1G61920, ATSIK, EEL, AT3G21980, AT2G35170, AT3G21660, AT3G03330, IMPA-5, ICK5, AT5G52380, AT3G42850, AT3G45430, NAF1, OEP6, AT5G54165, PAP3, AT5G01880, AT2G42650,
AT3G55540, AT4G20600, AT2G31390, YLMG2, AT1G27008, AGL76, AT1G29430, BSK11, AT5G61140, AT1G56890, AT3G57370, AT1G21395, TSO1, AT1G55450, SRG3, AT2G28540, SDG4, AT5G19050, AT5G01420, AT1G45248, AT1G57370, AT3G21960, AT1G33670, AT1G21000, AT4G30040,
PBD1, EXGT-A3, SBE2.1, SFR2, AT1G36942, AT4G29980, HTA4, AT2G28090, MLO8, AT1G70782, AT5G02480, AT3G06590, AT4G08360, PRA1.G2, AT2G07728, AT3G48070, TRN1, CI51, AT1G57613, AT1G56040, AT1G66045, AT5G40800, LAX1, SNRK2.4, AT1G11800,
AT1G80180, AT1G78260, CYP71B28, SEC1A, GATL10, FUS12, AT5G27247, AT4G36430, AT1G29670, PGP10, AT5G46160, AT2G27740, AT1G76640, AT1G36272, RFNR1, AT5G47300, AT2G12875, AT4G09920, AT5G59670, AT5G43210, AT5G38155, PMI15, AT1G35183, AT4G38280, AT4G21920,
AT1G73390, AT1G80140, AT1G01770, AT1G20950, AT5G26300, RMI1, AT1G15180, AT3G27130, AGL15, EDA11, GIP1, AT3G12150, AT2G43018, AT1G29010, AT1G10900, CYP81D5, AT1G66650, AT4G23970, AT1G10850, CLE21, AGL16, AT1G29120, MIZ1, AT3G55020, BZO1,
AT3G27865, AT5G04047, FBA4, MLO9, AT3G13277, AT4G19870, BET10, AT2G01440, AT3G25130, AT5G29210, AT1G21010, AT4G21250, AT1G21090, RUS5, RBX1, TPK4, AT3G15940, BBX18, AT4G39060, MGP, AT1G33100, UBP24, HMG1, AT5G62240, AT5G57567,
AT1G52620, AT2G37960, AT1G47820, ARG1, AT1G27860, SPS2F, MSI2, Hop3, AT4G39235, HST, UBP9, AT2G43850, LPPgamma, AT1G20990, AT4G22730, AT1G03520, ZIP8, VIP3, AT2G45940, AT3G52250, MIR168a, AT1G64330, AT5G26670, AT2G02030, CSI1,
AT5G53640, AT5G24940, LACS9, CHAL, RARE1, GolS6, AT1G20910, AT1G58050, AT1G03540, CHX17, AT4G32020, AT1G78070, AT1G32190, MSL4, AT1G19060, AT3G10195, AT1G30590, ARI12, USPL1, AT5G49870, AT2G36580, AT5G51500, RIN1, AT1G71240, AT1G29520,
AT4G18320, AT1G66220, EDA41, 3BETAHSD/D2, AT5G41650, AT1G17620, AT4G28068, AT1G49840, AT1G33860, AT3G49200, AT5G62330, AT2G34224, CESA4, AT5G58340, TRM5, ABCB24, AT4G08450, UBC23, AT3G06660, AT1G03010, AT2G17660, ARGOS, GLYI8, AT2G21080, TOM7-2,
AT1G56860, AT2G46420, AT1G64340, AT5G22180, PLL4, DHDPS1, AT4G39420, HA2, AT5G12310, AT1G78880, AT1G60095, AT5G18950, AT5G01790, VPS35B, AT3G49910, AT4G00040, AT3G61113, BOP2, AT2G23540, PHYA, AT3G18300, SYP112, AT4G18520, XCP2, AT4G32350,
EMB3126, CP5, HDG3, AT2G10920, AT2G19160, AT3G14460, AAP8, AT4G21192, AT5G06770, AT2G18465, XND1, AT2G28080, AT5G58110, HSFA3, STP7, DLAH, AT4G03635, AT3G22270, AT1G36050, AT4G38350, EMB1467, AT5G35760, AT1G66440, GH9C2, AT3G22810,
AT1G62480, AT1G62050, NADK1, AT2G20320, PSK1, AT5G05985, AT1G14650, AT1G09932, AT4G16900, UMAMIT1, AT2G36090, AT2G05642, AT1G74055, AT3G51360, TMN6, AT1G12120, AT4G14226, AT4G03160, AT3G53560, CYP71B21, AT5G16380, AT1G53420, AT3G20557, AT4G19940, AT4G00290,
AT3G14870, AT5G08139, NAR1, bHLH11, FH4, VTE1, AT1G47915, AT2G15930, AT5G16170, AT1G08530, AT1G43980, AT1G01355, AT5G35737, SYP51, AT1G80810, AT5G55110, AT1G12211, CDPK2, AT1G02570, AT1G68526, AT4G24300, EIF3G1, AT5G57480, AT2G18969, RLP41,
TBL41, HIP1, CINV1, SGS3, HCA2, HD1, AT1G35290, AT1G43770, SCY2, AT2G26490, AT1G47497, APG3, NUP155, CRK27, AT1G33360, AT1G01100, CYP705A4, AT4G08395, RHS13, CNGC1, AT4G35840, APK2B, SPPL1, AT1G31710, CYP71B8,
AT1G29850, CP31B, AT5G05720, CNBT1, CVL1, AT3G23172, AT4G21660, AT1G13340, PDLP2, CIPK5, NAC082, AL3, APS2, OFP14, AT1G19400, SWEETIE, AT3G08505, AT5G22730, ABI1, AT3G10580, AT3G42160, CYP705A23, AT2G23450, AT4G30730, AT4G26880,
PFD6, EIN2, AT1G79075, AT5G19270, AT5G38010, HIPL2, ESP4, PDV2, AT1G72480, AT4G33980, AT3G51280, AT1G19200, AT3G29195, AT1G24256, AT4G02482, SIEL, AT5G12450, NUDT11, AT2G12880, DRM3, AT5G49525, BR6OX2, AT5G11760, AT3G09950, AT1G07740,
AT3G61560, AT2G06025, AT5G63270, AT3G10510, CHX14, AT5G40880, AT5G03710, AT2G10020, iqd8, AT2G40815, CIPK1, AT4G21105, AT1G61310, AT1G05930, nPAP, UREF, AT1G67510, AT4G30640, RPT6A, AT2G41390, CAM5, AT1G30200, AT4G19130, TPR2, MLO12,
AT5G13917, ATRPAC42, UMAMIT37, FIB1, AT1G04380, ERF1-3, AT2G13960, AT2G13463, AT5G09910, AT3G51950, ROT4, AT1G56920, AT5G49000, AT5G01120, AT1G18470, AT1G16570, AT2G35970, AT4G34930, AT1G50020, AT1G07930, AT1G48840, AT4G09640, AT5G24820, AT4G36390, CIPK18,
TIF3B1, AT2G13840, TAF13, NTMC2T5.1, TPI, QWRF3, ENODL7, KNU, KINESIN-12B, AT4G25670, AT5G41992, AT4G39690, AT4G20100, NPSN13, AT2G35140, AT5G65360, AT2G41400, AT1G28070, PLL3, AT2G26240, AT5G17410, CIP4, ARA1, AT2G37035, AT3G43829,
AT3G58640, AT3G43431, AT1G10320, AT5G39790, AT1G15760, AT2G21130, CAM8, AT2G31271, HSP21, AT4G16090, AOX1C, AT5G60570, FAB1D, LAC6, AT4G27745, ALPHA-VPE, AT1G71950, AT4G26670, AT4G10010, BON3, AT3G43682, AT5G61940, AT3G02670, AT2G13900, STIPL1,
AGL26, AT2G26267, HAI1, SVL2, RGTB2, LAZ1, AT1G72780, AT1G70750, AT5G08670, PCFS4, AT4G31360, AT1G70250, AT5G51980, AT2G27260, AT3G11810, POM1, WNK8, BON2, SWEET17, AT1G02480, AT2G18721, AT1G57430, AT1G63110, AT1G29951, CSLB03,
CLPR1, AT5G26800, CMT3, DEG6, AT1G44820, AT4G16930, AT5G38500, AT1G31850, AT1G62160, FOP1, AT5G66290, AT2G07213, AT3G60960, AT3G50022, AT1G65050, AT1G12760, AT1G61710, LOS1, AT5G49280, GATL6, AT3G02770, AT3G28720, AT4G10370, AT5G63820, AT4G26660,
SQN, AT5G48550, GAD, AT2G19260, REP, AT3G17410, AT3G13760, AT5G55040, AT5G22080, CPK18, AT4G18340, AT3G61105, ATHB-15, AT4G32900, AT5G05965, POLD2, PMSR1, AT1G64020, AT5G61520, AT1G53785, XIF, AT5G23760, AT3G44330, PRK3, AT5G66120,
AT2G07792, EMF1, SUC1, AT1G20220, CYP71B26, AT3G08910, AT2G03505, ACS11, HR4, AT3G54410, OTP82, PP2-A7, FYPP1, AAC2, AT3G11450, AT2G43590, AT3G11100, AT5G10950, AT5G44894, AT3G01630, ELF4-L3, SOL1, ICK6, AT1G50770, AT2G13440,
AT5G51570, AT3G52860, ATL5, MIR159b, AT2G25250, AT5G67620, ZYP1a, GFAT, AT5G41850, E2F3, ADAP, MCT1, AtCDC48C, AT4G18260, AT4G13580, AT2G41150, RHC2A, AT2G01554, AT3G47100, TOP1ALPHA, AT1G16350, NYC1, CTC1, RHF1A, AT4G32050,
AT3G22410, AT5G28800, AT5G39890, 5PTase12, AT5G46260, AT1G25055, AT1G57310, AT3G60810, AT1G14490, ER-ANT1, ATMG01320, SWI3B, AXL, AT1G23970, PERK6, PRPL35, AT5G18840, THO7, SK10, AT1G32250, AT5G52890, PEN3, AT5G55900, AT1G53950, AT5G25790,
AT3G54625, SK11, MDAR4, AT3G09720, AT5G53050, CIPK8, SOG1, AT1G61490, AT3G47050, CAT6, PABN1, AT1G54610, AT5G43030, AT1G21670, AT2G30032, WNK10, AT3G10760, AT4G11911, SIGF, AT3G54130, AT5G11650, AT4G01180, AT5G55530, PSBP-2, PIP,
AT1G70600, AT1G48990, AT3G22690, AT2G31920, AT2G41020, HSP70, AT4G05095, SPD1, AT1G30755, ERD1, AT5G35290, AT1G54950, AT4G09100, AT3G25090, AT2G11773, KU80, TRFL7, AT2G39130, AT5G19590, AT1G27330, AT5G54240, ROH1, SPL8, AT2G42510, TPPI,
AT1G62305, AT4G15620, SBH2, SK14, AT4G12640, AT4G13630, ZPR3, AT5G47455, RWA4, AT4G16146, EDA21, AT4G16190, AT5G14120, SNI1, AT1G56555, DOF2, AT1G61970, AT3G11250, LKP2, AT5G16340, AT5G08415, MNS1, AT1G63730, AT4G16563, emb1997,
FLA1, AT2G25010, HOS1, AT4G20620, BCAT-1, ML1, PERK15, AT5G01110, MIR403, ATI2, AT1G66780, AT2G18917, AT4G02410, SYN2, AT4G14840, AT4G01090, AT2G41960, CLH1, AT5G50565, AT2G43260, AT3G26922, ACR6, HSD3, PIN7, AT5G15480,
AT1G79600, AT5G37430, AT5G50360, AT2G30615, AT1G61740, AT4G33400, STY46, TOPP3, DMC1, ATK4, AT5G11930, AT5G34581, AT4G28815, AT2G32320, RABA5b, ATPMEPCRC, AT1G20040, AT4G22370, ORA47, UBC13, AT3G13130, AT5G37250, AT5G43180, CYP79B3, TLP7,
RD21B, PHB6, NFS1, CLE26, AT5G17670, GSTU26, AT5G27170, AT1G68360, SUMO5, AT3G58760, AT4G15690, ALDH12A1, KDR, AT3G59110, AT5G46490, AT5G47229, AT1G74800, AT1G02360, AT1G76840, IMPA-6, AT5G53905, AT5G14530, AT5G46010, AT5G56790, AT2G28330,
AT5G17523, RS27A, AT1G65560, AGO6, AT1G77020, AT5G64650, AT5G40810, SCAB1, DEG11, NAC086, AT5G51440, AT4G35025, AT3G13061, AT1G51790, PUP12, SFP2, AT2G15670, AT4G19140, AT3G11350, AT1G01500, AT1G64530, AT2G40116, SNL1, WRKY27, AT4G17000,
BZIP25, XTH33, AT5G11000, AT2G38730, AT5G35890, ST4B, AT2G18850, AT1G71970, SR34b, AT2G31740, AT5G52901, AT3G23750, BZS1, AT4G08760, BLI, AT5G27460, AT5G48310, AT3G43610, AT2G30630, AT5G27650, MORF9, DML2, AT5G05310, ASPGA1, AT4G32250,
sks9, ABCG39, TCX2, AXR3, AT1G11930, AT5G02530, ATCOAE, MED9, AT1G67455, AT3G13990, HD2C, AT1G53190, HCF136, AT5G02140, RING1B, ckl10, SHT, AT1G16670, AT1G20180, TIP1, EMB2771, AT1G72880, AT1G48830, CYP71B29, AT2G26840,
AT1G27695, UVH6, AT4G01535, AT1G75370, AT3G07760, AT5G27730, DIC2, AT4G20560, SKS2, AT4G01880, AT1G69252, CDKD1;3, AT4G16080, TI1, KICP-02, AT3G22968, AT2G42770, PERK4, AXS1, AT3G04170, scpl5, MYB97, AT1G22080, TPPB, ARF11,
AT1G73160, AT3G22750, AT2G34210, AT4G02650, AT3G16580, AT1G10890, EXL4, AT2G28720, RMF, AT5G05420, AT5G12470, AT2G20470, RABC2b, AT3G59870, PUM13, AT5G20440, AT1G64650, AT4G09420, AT5G09710, FOLB2, AT3G11870, GRP23, NIR1, GSTU4, AT1G36732,
AT3G42830, COBL11, AT1G50760, TAG1, CYP705A1, AT2G44940, TCH4, AT4G25280, CAM1, COBL2, AT3G10260, AT4G38820, AT3G01590, AT3G24190, ATPUP13, UMAMIT27, AT2G03550, RPS5A, AT1G66060, AT5G28820, NUDT24, AT4G20840, AT2G06904, AT5G37010, PBE1,
AT4G23510, AT3G11390, AT2G30560, XYL1, AT1G48720, AT5G09820, AAP5, AT1G77093, AT2G23940, CLE41, SRPK4, AT5G53220, AT4G04423, AT3G50120, AT4G04370, AT4G02055, AT5G43530, AT5G65570, SRX, MIR390a, EMB3006, FAP1, PYE, XYP1, AT3G04485,
AT4G26120, AT5G46980, UGT76E2, MYB117, AT1G64355, AT3G58130, bZIP4, AT3G22072, AT3G63445, AT5G41670, AT1G08050, AT3G51110, AT5G19290, ADPG1, AT3G46658, MBD4, MIR848, SPL12, LAP2, AT1G75460, FRO1, RAB28, AT5G17130, AT4G00085, ACLB-1,
AT4G04223, AT5G12950, AT4G02425, THFS, ACT9, AT1G56120, HAC4, AT3G13900, AT1G15710, AT1G61430, AT1G05030, AT5G40847, AT3G49420, AT3G55960, U6acat, AT1G72010, AT3G62920, AT5G57640, DOF4.3, G18F, ERF3, AT2G31100, SR30, RPI2, AT1G50350,
ACDO1, AT5G52030, MUR1, AT5G45220, AT1G09150, AT2G13272, AT3G32410, TAO1, AT3G43291, AT3G59850, CYCB1;4, RPL12-C, PFN2, RSL2, AT1G28260, RSH3, HYL1, AT1G78265, HB21, AT3G51320, PWP2, AT5G59960, AT4G32580, CIL, OFP13,
AT5G61310, AT1G43000, ARAD2, AT4G39363, AT5G26290, AT1G79529, AT5G63135, AT2G36916, AT4G39364, AT1G55390, ALL1, AT5G42190, AT1G65550, AT4G38520, AT4G39790, AT3G29280, RLT2, RCAR3, AT4G02900, AT1G23600, AT3G43430, AT5G55508, RPL3P, VSR7, mMDH1,
AT5G27470, AT3G19340, AGL58, AT4G21700, AT2G02061, AGD15, eIF6A, DES-1-LIKE, CSLC5, AT1G65760, AT1G50570, AT4G17480, AT5G66980, AT1G61690, AT5G41380, TH9, SRS4, AT5G16360, AT5G41190, DHAR1, AT4G08967, AT1G43765, AT5G59140, AT5G66970, CYP94B2,
AT3G50880, ATSPS4F, PTM, CYP705A2, AT2G10921, AT1G35610, PHS1, TUB7, GSL04, AT1G30660, AT1G21990, AGL65, AT1G05925, AT1G03070, ADF8, AT4G04790, TPLATE, AT5G02350, AT2G14850, AT5G06660, AT5G26200, AT3G49490, CRK11, AT1G53070, CDT1B,
IPT6, MORF3, AT4G33870, ARP, PBL1, FRS12, AT5G58620, AT1G27752, AT2G19710, AT3G26511, AT3G62970, AT4G15955, AT1G33600, AT2G25120, HK5, SCD1, AT3G05155, AT5G01210, ATL8, AT4G14900, UBQ10, ORP1A, AT5G59930, AT1G10310, AT1G05220,
BAM1, BASS2, AT4G14420, AT3G55490, rpl33, AT2G35200, AT4G16550, AT5G66562, SRD2, AT4G37180, AT3G44960, AT1G67390, AT3G56220, AT5G28010, NAC028, MMZ2, AT1G27400, AT3G13437

Regulon: TFIIIA targets
Transcription factor gene: AT1G72050
Family: C2H2
Product: transcription factor IIIA
